A KEGG organism pathway
Organism: Spodoptera litura (tobacco cutworm) (Eukaryotes > Animals > Insects > Lepidoptera)
Genes are placed on KEGG's reference pathway by orthology. The organism may not use every step.

[Reaction sequence 1]
1. D-Mannose => D-Mannose 6-phosphate. ATP + D-Mannose <=> ADP + D-Mannose 6-phosphate (R01326, EC 2.7.1.1). Catalysed by hexokinase: Hex-A (111362524), 111363485.
2. D-Mannose 6-phosphate <=> D-Mannose 1-phosphate (R01818, EC 5.4.2.8). Catalysed by phosphomannomutase: Pmm2 (111362578).
3. D-Mannose 1-phosphate => GDP-mannose. GTP + D-Mannose 1-phosphate <=> Diphosphate + GDP-mannose (R00885, EC 2.7.7.13). Catalysed by mannose-1-phosphate guanylyltransferase: Gmppb (111348702), Gmppa (111351158).

[Reaction sequence 2]
1. GDP-mannose => GDP-4-dehydro-6-deoxy-D-mannose. GDP-mannose <=> GDP-4-dehydro-6-deoxy-D-mannose + H2O (R00888, EC 4.2.1.47). Catalysed by GDPmannose 4,6-dehydratase: Gmd (111356730).
2. GDP-4-dehydro-6-deoxy-D-mannose => GDP-L-fucose. GDP-L-fucose + NADP+ <=> GDP-4-dehydro-6-deoxy-D-mannose + NADPH + H+ (R05692, EC 1.1.1.271). Catalysed by GDP-L-fucose synthase: Gmer (111356039).

[Further reactions]
  D-Fructose 6-phosphate <=> D-Mannose 6-phosphate. D-Mannose 6-phosphate <=> D-Fructose 6-phosphate (R00772, EC 5.3.1.8). Catalysed by mannose-6-phosphate isomerase: Mpi (111356087).
  D-Fructose => D-Fructose 6-phosphate. ATP + D-Fructose <=> ADP + D-Fructose 6-phosphate (R00760, EC 2.7.1.1). Catalysed by hexokinase: Hex-A, 111363485.
  D-Fructose 6-phosphate => D-Fructose 1,6-bisphosphate. ATP + D-Fructose 6-phosphate <=> ADP + D-Fructose 1,6-bisphosphate (R00756, EC 2.7.1.11). Catalysed by 6-phosphofructokinase 1: Pfk (111353109).
  D-Fructose 1,6-bisphosphate => D-Fructose 6-phosphate. D-Fructose 1,6-bisphosphate + H2O <=> D-Fructose 6-phosphate + Orthophosphate (R00762, EC 3.1.3.11). Catalysed by fructose-1,6-bisphosphatase I: fbp (111355208).
  D-Fructose 1,6-bisphosphate <=> D-Glyceraldehyde 3-phosphate. D-Fructose 1,6-bisphosphate <=> Glycerone phosphate + D-Glyceraldehyde 3-phosphate (R01068, EC 4.1.2.13). Catalysed by fructose-bisphosphate aldolase, class I: 111360439, 111360440.
  D-Glyceraldehyde 3-phosphate <=> Glycerone phosphate (R01015, EC 5.3.1.1). Catalysed by triosephosphate isomerase (TIM): Tpi (111360804).
  beta-D-Fructose 2,6-bisphosphate => D-Fructose 6-phosphate. beta-D-Fructose 2,6-bisphosphate + H2O <=> D-Fructose 6-phosphate + Orthophosphate (R00763, EC 3.1.3.46). Catalysed by 6-phosphofructo-2-kinase / fructose-2,6-biphosphatase 3: 111362727; 6-phosphofructo-2-kinase / fructose-2,6-biphosphatase 2: Pfrx (111364997).
  D-Fructose 1-phosphate <=> Glycerone phosphate + D-Glyceraldehyde (R02568, EC 4.1.2.13). Catalysed by fructose-bisphosphate aldolase, class I: 111360439, 111360440.
  beta-D-Fructose 2,6-bisphosphate => beta-D-Fructose 6-phosphate. beta-D-Fructose 2,6-bisphosphate + H2O <=> beta-D-Fructose 6-phosphate + Orthophosphate (R02731, EC 3.1.3.46). Catalysed by 6-phosphofructo-2-kinase / fructose-2,6-biphosphatase 3: 111362727.
  D-Sorbitol <=> D-Fructose. D-Sorbitol + NAD+ <=> D-Fructose + NADH + H+ (R00875, EC 1.1.1.14). Catalysed by L-iditol 2-dehydrogenase: 111354967, 111355257.
  D-Sorbitol <=> alpha-D-Glucose. D-Sorbitol + NADP+ <=> alpha-D-Glucose + NADPH + H+ (R01787, EC 1.1.1.21). Catalysed by aldehyde reductase: 111351324, 111351422, 111359427.
  alpha-D-Glucose <=> D-Fructose (R00878, EC 5.3.1.5). Catalysed by xylose isomerase: 111359236.
  L-Fuconate => 2-Dehydro-3-deoxy-L-fuconate. L-Fuconate <=> 2-Dehydro-3-deoxy-L-fuconate + H2O (R03688, EC 4.2.1.68). Catalysed by L-fuconate dehydratase: 111353035.

The pathway described above: Fructose and mannose metabolism - Spodoptera litura (tobacco cutworm)
KEGG pathway sliu00051
Class: Metabolism > Carbohydrate metabolism

[Modules complete in this genome]
  GDP-L-Fuc biosynthesis, GDP-Man => GDP-L-Fuc (M01016)
  GDP-Man biosynthesis, Man => GDP-Man (M01015)
  GDP-Man biosynthesis, Fru-6P => GDP-Man (M01000)
